A KEGG organism pathway
Organism: Macaca thibetana thibetana (Pere David's macaque) (Eukaryotes > Animals > Mammals > Primates)
The steps and any description are KEGG's general ones. This genome's genes are matched to them by orthology.

## Reactions
- UDP-alpha-D-galactose + Procollagen 5-hydroxy-L-lysine <=> UDP + 5-(D-Galactosyloxy)-L-lysine-procollagen (R03380, EC 2.4.1.50). Catalysed by collagen beta-1,O-galactosyltransferase: COLGALT2 (126940128), COLGALT1 (126942224); lysyl hydroxylase/galactosyltransferase/glucosyltransferase: PLOD3 (126950346).
- UDP-glucose + 5-(D-Galactosyloxy)-L-lysine-procollagen <=> UDP + 1,2-D-Glucosyl-5-D-(galactosyloxy)-L-lysine-procollagen (R04491, EC 2.4.1.66). Catalysed by lysyl hydroxylase/galactosyltransferase/glucosyltransferase: PLOD3.
- UDP-N-acetyl-D-galactosamine + [Protein]-L-serine <=> UDP + Tn antigen (R05907, EC 2.4.1.41). Catalysed by polypeptide N-acetylgalactosaminyltransferase: GALNT9 (126930567), GALNT4 (126930954), GALNT6 (126931037), GALNT8 (126931756), GALNT5 (126932659), GALNT13 (126932830), GALNT3 (126933194), GALNT14 (126934444), GALNT18 (126935649), GALNT12 (126938042), GALNT1 (126941046), GALNT2 (126942050), GALNT15 (126946773), GALNT17 (126950296), GALNT11 (126951594), GALNTL5 (126951608), GALNT7 (126955638), GALNTL6 (126955639), GALNT10 (126956729), GALNT16 (126958775).
- UDP-D-galactose + Tn antigen <=> UDP + Thomsen-Friedenreich antigen (R05908, EC 2.4.1.122). Catalysed by glycoprotein-N-acetylgalactosamine 3-beta-galactosyltransferase: C1GALT1 (126949954); C1GALT1-specific chaperone 1: C1GALT1C1L (126934363), C1GALT1C1 (126946116).
- Dolichyl phosphate D-mannose + [Protein]-L-serine <=> Dolichyl phosphate + G13027 (R07620, EC 2.4.1.109). Catalysed by dolichyl-phosphate-mannose-protein mannosyltransferase: POMT1 (126936927), POMT2 (126959502).
- UDP-D-xylose + G13051 <=> UDP + G03532 (R09290, EC 2.4.2.42). Catalysed by UDP-D-xylose:beta-D-glucoside alpha-1,3-D-xylosyltransferase: GXYLT1 (126930887), GXYLT2 (126948889).
- GDP-L-fucose + [Protein]-L-serine <=> GDP + G13052 (R09295, EC 2.4.1.221). Catalysed by peptide-O-fucosyltransferase: POFUT2 (126950630), POFUT1 (126964233).
- UDP-N-acetyl-D-glucosamine + G13052 <=> UDP + G13053 (R09296, EC 2.4.1.222). Catalysed by fringe: RFNG (126939112), LFNG (126951486), MFNG (126963749).
- CMP-N-acetylneuraminate + G13054 <=> CMP + G05914 (R09297, EC 2.4.3.6). Catalysed by N-acetyllactosaminide alpha-2,3-sialyltransferase (sialyltransferase 6): ST3GAL3 (126960002).
- CMP-N-acetylneuraminate + G13054 <=> CMP + G10982 (R09298, EC 2.4.3.1). Catalysed by beta-galactoside alpha-2,6-sialyltransferase (sialyltransferase 1): ST6GAL1 (126946358); beta-galactoside alpha-2,6-sialyltransferase (sialyltransferase 2): ST6GAL2 (126933913).
- UDP-D-galactose + G13053 <=> UDP + G13054 (R09299, EC 2.4.1.-). Catalysed by beta-1,4-galactosyltransferase 1: B4GALT1 (126937402); beta-1,4-galactosyltransferase 2: B4GALT2 (126959970); beta-1,4-galactosyltransferase 3: B4GALT3 (126935950).
- UDP-N-acetyl-D-glucosamine + [Protein]-L-serine <=> UDP + G12573 (R09304, EC 2.4.1.255). Catalysed by protein O-GlcNAc transferase: OGT (126946211); EGF domain-specific O-GlcNAc transferase: EOGT (126948866).
- UDP-D-glucose + [Protein]-L-serine <=> UDP + G13051 (R09315, EC 2.4.1.376). Catalysed by EGF-domain serine glucosyl/xylosyltransferase: POGLUT1 (126947747).
- UDP-D-glucose + G13052 <=> UDP + G10981 (R09316, EC 2.4.1.-). Catalysed by UDP-glucose:O-linked fucose beta-1,3-glucosyltransferase: B3GLCT (126940729).
- UDP-D-xylose + G03532 <=> UDP + G10913 (R12637, EC 2.4.2.62). Catalysed by xylosyl alpha-1,3-xylosyltransferase: XXYLT1 (126947970).

Name of this pathway: Other types of O-glycan biosynthesis - Macaca thibetana thibetana (Pere David's macaque)
KEGG pathway mthb00514
Class: Metabolism > Glycan biosynthesis and metabolism

O-linked glycosylation is the attachment of monosaccharides to the hydroxyl groups of amino acids, mostly serine and threonine, and is found in eukaryotes, archaea and bacteria. O-glycans exhibit diverse types of modifications where the innermost monosaccharide is N-acetylgalactosamine (map00512), mannose in mammals (map00515), and others (this map) including N-acetylglucosamine, fucose, glucose, galactose, mannose in yeast and arabinose in plants.
